Organism: Cardamine hirsuta
Source: MapMan bin assignment (PLAZA 5.0)

Genes assigned to this bin (5):
CARHR018150, CARHR018160, CARHR065690, CARHR233590, CARHR270810

MapMan bin: Phytohormone action > abscisic acid > perception and signalling > receptor activities > cytoplasm-localized receptor complex > regulatory phosphatase component
Identifier: 11.1.2.1.1.2
Parent bin: Phytohormone action > abscisic acid > perception and signalling > receptor activities > cytoplasm-localized receptor complex
